MapMan bin: Cell cycle organisation > DNA replication > telomere replication > telomeric dsDNA-binding protein
Species: Spirodela polyrhiza
Database: MapMan bin assignment (PLAZA 5.0)
Identifier: 13.2.5.3
Parent bin: Cell cycle organisation > DNA replication > telomere replication

Genes assigned to this bin (7):
Spipo23G0015600, Spipo4G0001500, Spipo2G0122400, Spipo0G0024600, Spipo0G0061000, Spipo16G0039400, Spipo6G0072200
